GMP biosynthesis in Pichia kudriavzevii

Class: Purine metabolism. Proteins placed by automatic annotation (unreviewed entries).

Sub-pathway: GMP from XMP (L-Gln route)
Step 1 of 1: GMP synthase (glutamine-hydrolyzing) (EC 6.3.5.2). Genes: C5L36_0C04600 (A0A1V2LLR0)
  XMP + L-glutamine + ATP + H2O = GMP + L-glutamate + AMP + diphosphate + 2 H(+) [RHEA:11680]
